Urate degradation in Granulosicoccus antarcticus IMCC3135

Class: Purine metabolism. Proteins placed by automatic annotation (unreviewed entries).

Other members. Genes: uao (IMCC3135_20545, A0A2Z2NRN8)
